Tyrosine metabolism - Azoarcus sp. DD4
KEGG pathway azr00350
Organism: Azoarcus sp. DD4 (Prokaryotes > Bacteria > Betaproteobacteria > Azoarcus)
Projected from a reference pathway through KEGG orthologs, so not all of it need apply to this organism.
Class: Metabolism > Amino acid metabolism

Homoprotocatechuate degradation, homoprotocatechuate => 2-oxohept-3-enedioate (module M00533, complete in this genome)
Step 1: 3,4-Dihydroxyphenylacetate <=> 2-Hydroxy-5-carboxymethylmuconate semialdehyde. 3,4-Dihydroxyphenylacetate + Oxygen <=> 2-Hydroxy-5-carboxymethylmuconate semialdehyde (R03303, EC 1.13.11.15). Catalysed by 3,4-dihydroxyphenylacetate 2,3-dioxygenase: hpaD (CJ010_16650).
Step 2: 2-Hydroxy-5-carboxymethylmuconate semialdehyde <=> 5-Carboxymethyl-2-hydroxymuconate. 2-Hydroxy-5-carboxymethylmuconate semialdehyde + NAD+ + H2O <=> 5-Carboxymethyl-2-hydroxymuconate + NADH + H+ (R04418, EC 1.1.1.312, 1.2.1.60). Catalysed by 5-carboxymethyl-2-hydroxymuconic-semialdehyde dehydrogenase: hpaE (CJ010_16655); 2-hydroxy-4-carboxymuconate semialdehyde hemiacetal dehydrogenase: CJ010_16055.
Step 3: 5-Carboxymethyl-2-hydroxymuconate <=> 5-Carboxy-2-oxohept-3-enedioate (R04379, EC 5.3.3.10). Catalysed by 5-carboxymethyl-2-hydroxymuconate isomerase: CJ010_16645.
Step 4: 5-Carboxy-2-oxohept-3-enedioate => 2-Hydroxyhepta-2,4-dienedioate. 5-Carboxy-2-oxohept-3-enedioate <=> 2-Hydroxyhepta-2,4-dienedioate + CO2 (R04380, EC 4.1.1.68). Catalysed by 5-oxopent-3-ene-1,2,5-tricarboxylate decarboxylase / 2-hydroxyhepta-2,4-diene-1,7-dioate isomerase: CJ010_16660, CJ010_16665.
Step 5: 2-Hydroxyhepta-2,4-dienedioate <=> 2-Oxohept-3-enedioate. 2-Oxohept-3-enedioate <=> 2-Hydroxyhepta-2,4-dienedioate (R04134, EC 5.3.3.-). Catalysed by 5-oxopent-3-ene-1,2,5-tricarboxylate decarboxylase / 2-hydroxyhepta-2,4-diene-1,7-dioate isomerase: CJ010_16660, CJ010_16665.

Tyrosine degradation, tyrosine => homogentisate (module M00044, partly present)
Step 1: L-Tyrosine <=> 3-(4-Hydroxyphenyl)pyruvate. L-Tyrosine + 2-Oxoglutarate <=> 3-(4-Hydroxyphenyl)pyruvate + L-Glutamate (R00734, EC 2.6.1.57, 2.6.1.9). Catalysed by histidinol-phosphate aminotransferase: CJ010_06445, CJ010_20450; aromatic-amino-acid transaminase: CJ010_09915.
Step 2: 3-(4-Hydroxyphenyl)pyruvate => Homogentisate. 3-(4-Hydroxyphenyl)pyruvate + Oxygen <=> Homogentisate + CO2 (R02521, EC 1.13.11.27). Catalysed by 4-hydroxyphenylpyruvate dioxygenase: hppD (CJ010_22270).
Step 3: Homogentisate => 4-Maleylacetoacetate. Reaction R02519. No gene is listed for this step.
Step 4: 4-Maleylacetoacetate <=> 4-Fumarylacetoacetate (R03181, EC 5.2.1.2). Catalysed by maleylacetoacetate isomerase: maiA (CJ010_22505).
Step 5: 4-Fumarylacetoacetate => Acetoacetate + Fumarate. Acetoacetate + Fumarate <=> 4-Fumarylacetoacetate + H2O (R01364, EC 3.7.1.2). Catalysed by fumarylacetoacetate (FAA) hydrolase: CJ010_22515.

Further reactions
* 3,4-Dihydroxyphenylacetaldehyde => 3,4-Dihydroxyphenylacetate. 3,4-Dihydroxyphenylacetaldehyde + NAD+ + H2O <=> 3,4-Dihydroxyphenylacetate + NADH + H+ (R03300, EC 1.2.1.39). Catalysed by phenylacetaldehyde dehydrogenase: CJ010_14295, CJ010_14900, CJ010_18750.
* Tyramine => 4-Hydroxyphenylacetaldehyde. Tyramine + H2O + Oxygen <=> 4-Hydroxyphenylacetaldehyde + Ammonia + Hydrogen peroxide (R02382, EC 1.4.3.4). Catalysed by monoamine oxidase: CJ010_17510.
* 4-Hydroxyphenylacetaldehyde <=> 4-Hydroxyphenylacetate. 4-Hydroxyphenylacetaldehyde + NAD+ + H2O <=> 4-Hydroxyphenylacetate + NADH + H+ (R02695, EC 1.2.1.39). Catalysed by phenylacetaldehyde dehydrogenase: CJ010_14295, CJ010_14900, CJ010_18750.
* 2,5-Dihydroxybenzoate => Maleylpyruvate. 2,5-Dihydroxybenzoate + Oxygen <=> Maleylpyruvate (R02656, EC 1.13.11.4). Catalysed by gentisate 1,2-dioxygenase: CJ010_15155.
* Maleylpyruvate <=> 3-Fumarylpyruvate (R03868, EC 5.2.1.4). Catalysed by maleylpyruvate isomerase: maiA (CJ010_15170).
* 3-Fumarylpyruvate => Pyruvate + Fumarate. 3-Fumarylpyruvate + H2O <=> Fumarate + Pyruvate (R01085, EC 3.7.1.20). Catalysed by fumarylpyruvate hydrolase: CJ010_15160.
* 2-Hydroxy-5-carboxymethylmuconate semialdehyde <=> 5-Carboxymethyl-2-hydroxymuconate. 2-Hydroxy-5-carboxymethylmuconate semialdehyde + NADP+ + H2O <=> 5-Carboxymethyl-2-hydroxymuconate + NADPH + H+ (R04419, EC 1.1.1.312). Catalysed by 2-hydroxy-4-carboxymuconate semialdehyde hemiacetal dehydrogenase: CJ010_16055.
* 2-Hydroxyhepta-2,4-dienedioate => 2,4-Dihydroxyhept-2-enedioate. 2-Hydroxyhepta-2,4-dienedioate + H2O <=> 2,4-Dihydroxyhept-2-enedioate (R06897, EC 4.2.1.-). Catalysed by 2-oxo-hept-3-ene-1,7-dioate hydratase: hpaH (CJ010_16640).
* 2,4-Dihydroxyhept-2-enedioate => Succinate semialdehyde. Succinate semialdehyde + Pyruvate <=> 2,4-Dihydroxyhept-2-enedioate (R01647, EC 4.1.2.52). Catalysed by 4-hydroxy-2-oxoheptanedioate aldolase: hpaI (CJ010_16635).
* Succinate semialdehyde => Succinate. Succinate semialdehyde + NAD+ + H2O <=> Succinate + NADH + H+ (R00713, EC 1.2.1.16). Catalysed by succinate-semialdehyde dehydrogenase / glutarate-semialdehyde dehydrogenase: gabD (CJ010_01430), gabD (CJ010_12565), CJ010_16515, CJ010_16520, gabD (CJ010_16630).
* Succinate semialdehyde => Succinate. Succinate semialdehyde + NADP+ + H2O <=> Succinate + NADPH + H+ (R00714, EC 1.2.1.16, 1.2.1.79). Catalysed by succinate-semialdehyde dehydrogenase / glutarate-semialdehyde dehydrogenase: gabD, CJ010_16515, CJ010_16520.
* 2-Oxohept-3-enedioate => 2,4-Dihydroxyhept-2-enedioate. 2-Oxohept-3-enedioate + H2O <=> 2,4-Dihydroxyhept-2-enedioate (R04132, EC 4.2.1.-). Catalysed by 2-oxo-hept-3-ene-1,7-dioate hydratase: hpaH.
* Dopamine => 3,4-Dihydroxyphenylacetaldehyde. Dopamine + H2O + Oxygen <=> 3,4-Dihydroxyphenylacetaldehyde + Ammonia + Hydrogen peroxide (R04300, EC 1.4.3.4). Catalysed by monoamine oxidase: CJ010_17510.
* 3-Methoxytyramine => 3-Methoxy-4-hydroxyphenylacetaldehyde. 3-Methoxytyramine + H2O + Oxygen <=> 3-Methoxy-4-hydroxyphenylacetaldehyde + Hydrogen peroxide + Ammonia (R04890, EC 1.4.3.4). Catalysed by monoamine oxidase: CJ010_17510.
* L-Noradrenaline => 3,4-Dihydroxymandelaldehyde. L-Noradrenaline + H2O + Oxygen <=> 3,4-Dihydroxymandelaldehyde + Ammonia + Hydrogen peroxide (R02532, EC 1.4.3.4). Catalysed by monoamine oxidase: CJ010_17510.
* L-Normetanephrine => 3-Methoxy-4-hydroxyphenylglycolaldehyde. L-Normetanephrine + H2O + Oxygen <=> 3-Methoxy-4-hydroxyphenylglycolaldehyde + Ammonia + Hydrogen peroxide (R04893, EC 1.4.3.4). Catalysed by monoamine oxidase: CJ010_17510.
* L-Adrenaline => 3,4-Dihydroxymandelaldehyde. L-Adrenaline + H2O + Oxygen <=> 3,4-Dihydroxymandelaldehyde + Methylamine + Hydrogen peroxide (R02919, EC 1.4.3.4). Catalysed by monoamine oxidase: CJ010_17510.
* L-Metanephrine => 3-Methoxy-4-hydroxyphenylglycolaldehyde. L-Metanephrine + H2O + Oxygen <=> 3-Methoxy-4-hydroxyphenylglycolaldehyde + Hydrogen peroxide + Methylamine (R04894, EC 1.4.3.4). Catalysed by monoamine oxidase: CJ010_17510.
* 3,4-Dihydroxyphenylethyleneglycol <=> 3,4-Dihydroxymandelaldehyde. 3,4-Dihydroxyphenylethyleneglycol + NAD+ <=> 3,4-Dihydroxymandelaldehyde + NADH + H+ (R04880, EC 1.1.1.1). Catalysed by S-(hydroxymethyl)glutathione dehydrogenase / alcohol dehydrogenase: CJ010_21935; alcohol dehydrogenase, propanol-preferring: CJ010_00580.

Compounds on the reference map, across all species
Pyruvate; Succinate; L-Tyrosine; Fumarate; Phenol; Acetoacetate; Succinate semialdehyde; 3,4-Dihydroxy-L-phenylalanine; Tyramine; Hydroquinone; Homogentisate; L-Noradrenaline; 2,5-Dihydroxybenzoate; 4-Hydroxyphenylacetate; L-Adrenaline; 4-Coumarate; Dopaquinone; 4-Maleylacetoacetate; 3,5-Diiodo-L-tyrosine; 4-Fumarylacetoacetate; 3,4-Dihydroxyphenylacetate; 3-(4-Hydroxyphenyl)pyruvate; Maleic acid; L-Dopachrome; Thyroxine; Rosmarinate; Maleylpyruvate; N-Methyltyramine; Triiodothyronine; 3-Fumarylpyruvate; 3-Iodo-L-tyrosine; 2-Oxohept-3-enedioate; 4-Chlorophenylacetate; Dopamine; 4-Hydroxyphenylacetaldehyde; (R)-3-(4-Hydroxyphenyl)lactate; 3,4-Dihydroxyphenylacetaldehyde; 3-(3,4-Dihydroxyphenyl)pyruvate; 5-Carboxy-2-oxohept-3-enedioate; 5,6-Dihydroxyindole-2-carboxylate; 5-Carboxymethyl-2-hydroxymuconate; 3-Amino-3-(4-hydroxyphenyl)propanoate; 2-Hydroxy-5-carboxymethylmuconate semialdehyde; 4-(L-Alanin-3-yl)-2-hydroxy-cis,cis-muconate 6-semialdehyde; 5-(L-Alanin-3-yl)-2-hydroxy-cis,cis-muconate 6-semialdehyde; 4-Hydroxyphenylacetyl-CoA; 2-Hydroxy-3-(4-hydroxyphenyl)propenoate; 3,4-Dihydroxyphenylethyleneglycol; 3,4-Dihydroxymandelaldehyde; 5,6-Dihydroxyindole; Indole-5,6-quinone; 3,4-Dihydroxymandelate; 3-Methoxy-4-hydroxyphenylacetaldehyde; Homovanillate; 3-Methoxy-4-hydroxyphenylglycolaldehyde; 3-Methoxy-4-hydroxymandelate; Gentisate aldehyde; 3-Methoxytyramine; L-Metanephrine; L-Normetanephrine; 3-Hydroxyphenylacetate; 3-Methoxy-4-hydroxyphenylethyleneglycol; 4-Hydroxyphenylacetylglutamic acid; p-Hydroxyphenylacetylglycine; 2-Hydroxyhepta-2,4-dienedioate; 2-Carboxy-2,3-dihydro-5,6-dihydroxyindole; 4-Hydroxyphenylethanol; Salidroside; Stizolobate; Stizolobinate; Hordenine; 2,4-Dihydroxyhept-2-enedioate; 3,4-Dihydroxyphenylpropanoate; Cysteinyldopa; Phaeomelanin; Eumelanin; 5,6-Indolequinone-2-carboxylic acid; (R)-3-(3,4-Dihydroxyphenyl)lactate; Atromentin

Modules complete in this genome
* Homoprotocatechuate degradation, homoprotocatechuate => 2-oxohept-3-enedioate (M00533)

Related pathways
* Citrate cycle (TCA cycle); Phenylalanine metabolism; Phenylalanine, tyrosine and tryptophan biosynthesis; Pyruvate metabolism; Dioxin degradation; Butanoate metabolism
